UDP-L-arabinose biosynthesis and transport

Organism: Arabidopsis lyrata
Source: Plant Reactome R-ALY-1119574; GO: UDP-L-arabinose biosynthetic process (GO:0033358)

Inferred computationally, by protein orthology, from the curated rice pathway; names of forms and residue numbers follow that pathway's proteins.

Part of: Carbohydrate metabolism

Steps, following the curated links (steps without a link are placed after those that make their inputs):

(1) UDP-glucose + 2 NAD+ + H2O -->UDP-glucuronate + 2 NADH + 2 H+
Inputs: UDP-Glc + 2 NAD+ + H2O
Outputs: UDP-GlcA + 2 H+ + 2 NADH
Compartment: cytosol
Catalyst: Homologues of UGD1, UDP-glucose 6-dehydrogenase activity (EC 1.1.1.22)
Where:
  UDP-Glc = UDP-alpha-D-glucose(2-)
  UDP-GlcA = UDP-alpha-D-glucuronate(3-)
  Homologues of UGD1 = any of scaffold_500946.1, LOC9306865, LOC9329457, LOC9320366, LOC9309796

(2) Transport of UDP-glucuronate from cyt to golgi lumen
Inputs: UDP-GlcA [cytosol]
Outputs: UDP-GlcA [Golgi lumen]
Catalyst: Homologues of UUAT1 [Golgi membrane], UDP-glucuronate transmembrane transporter activity
Where:
  Homologues of UUAT1 = any of LOC9320906, LOC9307252

(3) UDP-D-glucuronate + H+ -->UDP-D-xylose + CO2
Inputs: H+ + UDP-GlcA
Outputs: UDP-Xyl + CO2
Compartment: Golgi lumen
Catalyst: Homologues of UXS, UDP-D-apiose synthase activity
Where:
  UDP-Xyl = UDP-alpha-D-xylose(2-)
  Homologues of UXS = any of scaffold_101219.1, LOC9317030, scaffold_301921.1, scaffold_502751.1, LOC9325746

(4) L-arabinose-->beta-L-arabinose 1-phosphate
Inputs: L-arabinose + ATP
Outputs: beta-L-arabinose 1-phosphate + ADP
Compartment: cytosol
Catalyst: Homologues of L-arabinokinase-1, L-arabinokinase activity (EC 2.7.1.46)
Where:
  L-arabinose = L-arabinopyranose
  Homologues of L-arabinokinase-1 = any of LOC9311664, LOC9306252
Followed by: step 5

(5) beta-L-arabinose 1-phosphate+UTP->UDP-L-arabinose+diphosphate
Inputs: UTP + beta-L-arabinose 1-phosphate + H+
Outputs: PPi + UDP-beta-L-arabinopyranose
Compartment: cytosol
Catalyst: LOC9301995, L-arabinokinase activity (EC 2.7.1.46)

(6) UDP-arabinofuranose->UDP-L-arabinose
Inputs: UDP-beta-L-arabinofuranose
Outputs: UDP-beta-L-arabinopyranose
Compartment: cytosol
Catalyst: UAM [Golgi membrane], UDP-arabinopyranose mutase activity (EC 5.4.99.30)
Where:
  UAM = complex of Homologues of UAM1/RGP1, LOC9309849, fgenesh1_pm.C_scaffold_3000708
  Homologues of UAM1/RGP1 = any of RGP2, LOC9320376

(7) UDP-L-arabinopyranose->UDP-Xyl
Inputs: UDP-beta-L-arabinopyranose
Outputs: UDP-Xyl
Compartment: Golgi lumen
Catalyst: Homologues of UEL-1 [Golgi membrane], UDP-arabinose 4-epimerase activity (EC 5.1.3.5)
Where:
  Homologues of UEL-1 = any of LOC9301439, Al_scaffold_0004_1976, Al_scaffold_0007_2104, LOC9326945

(8) UDP-Xyl->UDP-L-arabinopyranose
Inputs: UDP-Xyl
Outputs: UDP-beta-L-arabinopyranose
Compartment: Golgi lumen

(9) UDP-L-arabinose--->UDP-arabinofuranose
Inputs: UDP-beta-L-arabinopyranose
Outputs: UDP-beta-L-arabinofuranose
Compartment: cytosol

(10) transport of UDP-AraF from cyt to Golgi
Inputs: UDP-beta-L-arabinofuranose [cytosol]
Outputs: UDP-beta-L-arabinofuranose [Golgi lumen]
Catalyst: Homologues of UAfT-1 [Golgi membrane], arabinose transmembrane transporter activity
Where:
  Homologues of UAfT-1 = any of LOC9307535, LOC9305347, LOC9316751, LOC9310322

Genes (27): Al_scaffold_0004_1976, Al_scaffold_0007_2104, LOC9301439, LOC9301995, LOC9305347, LOC9306252, LOC9306865, LOC9307252, LOC9307535, LOC9309796, LOC9309849, LOC9310322, LOC9311664, LOC9316751, LOC9317030, LOC9320366, LOC9320376, LOC9320906, LOC9325746, LOC9326945, LOC9329457, RGP2, fgenesh1_pm.C_scaffold_3000708, scaffold_101219.1, scaffold_301921.1, scaffold_500946.1, scaffold_502751.1